L-serine biosynthesis in Orycteropus afer afer

Class: Amino-acid biosynthesis. Proteins placed by automatic annotation (unreviewed entries).

Sub-pathway: L-serine from 3-phospho-D-glycerate
Step 1 of 3: phosphoglycerate dehydrogenase (EC 1.1.1.95). Genes: PHGDH (A0A8B7AFB4)
  (2R)-3-phosphoglycerate + NAD(+) = 3-phosphooxypyruvate + NADH + H(+) [RHEA:12641]
Step 2 of 3: phosphoserine transaminase (EC 2.6.1.52). Genes: PSAT1 (A0A8B6ZMB4)
  O-phospho-L-serine + 2-oxoglutarate = 3-phosphooxypyruvate + L-glutamate [RHEA:14329]
Step 3 of 3: phosphoserine phosphatase (EC 3.1.3.3). Genes: PSPH (A0A8B6ZYB7)
  O-phospho-L-serine + H2O = L-serine + phosphate [RHEA:21208]
  O-phospho-D-serine + H2O = D-serine + phosphate [RHEA:24873]
